DNA replication in Pseudomonas frederiksbergensis

Class: Genetic information processing. Proteins placed by automatic annotation (unreviewed entries).

Member: ribonucleoside-diphosphate reductase (EC 1.17.4.1). Genes: BLL42_20395 (A0A1J0EPH4), BLL42_20685 (A0A1J0EQ16), BK666_25160 (A0A423JU48), BK666_12790 (A0A423K3K0)
  a 2'-deoxyribonucleoside 5'-diphosphate + [thioredoxin]-disulfide + H2O = a ribonucleoside 5'-diphosphate + [thioredoxin]-dithiol [RHEA:23252]
